A KEGG organism pathway
Organism: Fictibacillus arsenicus (Prokaryotes > Bacteria > Bacilli > Fictibacillus)
Genes are placed on KEGG's reference pathway by orthology. The organism may not use every step.

Genes
* ABE41_000285: transcription-repair coupling factor [K03723; EC 5.6.2.4]
* ABE41_016475: excinuclease ABC subunit
* ABE41_016480: excinuclease ABC subunit
* ABE41_014065: excinuclease ABC subunit

Name of this pathway: Nucleotide excision repair - Fictibacillus arsenicus
KEGG pathway far03420
Class: Genetic Information Processing > Replication and repair
